N-acetylmuramate degradation in Christiangramia echinicola

Class: Amino-sugar metabolism. Proteins placed by automatic annotation (unreviewed entries).

Member: N-acetylmuramic acid 6-phosphate etherase (EC 4.2.1.126). Genes: murQ (SAMN04488552_1494, A0A1H1MXM9)
  N-acetyl-D-muramate 6-phosphate + H2O = N-acetyl-D-glucosamine 6-phosphate + (R)-lactate [RHEA:26410]
